Organism: Kosakonia oryzendophytica. Proteins placed by automatic annotation (unreviewed entries).

Member: acyl phosphate:glycerol-3-phosphate acyltransferase (EC 2.3.1.275). Genes: plsY (GA0061071_11515, A0A1C4DWM4)
  an acyl phosphate + sn-glycerol 3-phosphate = a 1-acyl-sn-glycero-3-phosphate + phosphate [RHEA:34075]
Member: phosphate acyltransferase (EC 2.3.1.274). Genes: plsX (GA0061071_11041, A0A1C4D3I4)
  a fatty acyl-[ACP] + phosphate = an acyl phosphate + holo-[ACP] [RHEA:42292]

Pathway: phospholipid metabolism (lipid metabolism) in Kosakonia oryzendophytica.
